# Lysine degradation - Stutzerimonas zhaodongensis
KEGG pathway pzd00310
Organism: Stutzerimonas zhaodongensis (Prokaryotes > Bacteria > other Gammaproteobacteria > Stutzerimonas)
The steps and any description are KEGG's general ones. This genome's genes are matched to them by orthology.
Class: Metabolism > Amino acid metabolism

Lysine degradation, bacteria, L-lysine => glutarate => succinate/acetyl-CoA (module M00957, partly present)
1. L-Lysine => 5-Aminopentanamide. Reaction R00449. No gene is listed for this step.
2. 5-Aminopentanamide => 5-Aminopentanoate. Reaction R02273. No gene is listed for this step.
3. 5-Aminopentanoate <=> 5-Oxopentanoate. 5-Aminopentanoate + 2-Oxoglutarate <=> 5-Oxopentanoate + L-Glutamate (R02274, EC 2.6.1.48). Catalysed by 5-aminovalerate/4-aminobutyrate aminotransferase: gabT (KQ248_01095).
4. 5-Oxopentanoate <=> Glutarate. 5-Oxopentanoate + NAD+ + H2O <=> Glutarate + NADH + H+ (R02401, EC 1.2.1.20). Catalysed by succinate-semialdehyde dehydrogenase / glutarate-semialdehyde dehydrogenase: gabD (KQ248_01100), gabD (KQ248_05020), gabD (KQ248_13705).
5. Glutarate + 2-Oxoglutarate => (S)-2-Hydroxyglutarate + Succinate. Reaction R12216. No gene is listed for this step.
6. (S)-2-Hydroxyglutarate => 2-Oxoglutarate. Reaction R12217. No gene is listed for this step.
7. From the product of step 4: Glutarate => Glutaryl-CoA. Glutarate + Succinyl-CoA <=> Glutaryl-CoA + Succinate (R13035, EC 2.8.3.-). Catalysed by glutaryl-CoA transferase: KQ248_01960, KQ248_22510.
8. Glutaryl-CoA => Crotonoyl-CoA. Glutaryl-CoA + Electron-transferring flavoprotein <=> Crotonoyl-CoA + Reduced electron-transferring flavoprotein + CO2 (R02488, EC 1.3.8.6). Catalysed by glutaryl-CoA dehydrogenase: KQ248_01965.
9. Crotonoyl-CoA => (S)-3-Hydroxybutanoyl-CoA. (S)-3-Hydroxybutanoyl-CoA <=> Crotonoyl-CoA + H2O (R03026, EC 4.2.1.17). Catalysed by enoyl-CoA hydratase: KQ248_22525; 3-hydroxyacyl-CoA dehydrogenase / enoyl-CoA hydratase / 3-hydroxybutyryl-CoA epimerase / enoyl-CoA isomerase: fadB (KQ248_18280).
10. (S)-3-Hydroxybutanoyl-CoA <=> Acetoacetyl-CoA. (S)-3-Hydroxybutanoyl-CoA + NAD+ <=> Acetoacetyl-CoA + NADH + H+ (R01975, EC 1.1.1.35). Catalysed by 3-hydroxyacyl-CoA dehydrogenase / enoyl-CoA hydratase / 3-hydroxybutyryl-CoA epimerase / enoyl-CoA isomerase: fadB.
11. Acetoacetyl-CoA => Acetyl-CoA. 2 Acetyl-CoA <=> CoA + Acetoacetyl-CoA (R00238, EC 2.3.1.9). Catalysed by acetyl-CoA C-acetyltransferase: KQ248_14475, KQ248_14755, KQ248_15005, KQ248_21435.

Further reactions
  [Dihydrolipoyllysine-residue succinyltransferase] S-glutaryldihydrolipoyllysine => Glutaryl-CoA. Glutaryl-CoA + Enzyme N6-(dihydrolipoyl)lysine <=> CoA + [Dihydrolipoyllysine-residue succinyltransferase] S-glutaryldihydrolipoyllysine (R02571, EC 2.3.1.61). Catalysed by 2-oxoglutarate dehydrogenase E2 component (dihydrolipoamide succinyltransferase): odhB (KQ248_13800).
  Enzyme N6-(dihydrolipoyl)lysine => Enzyme N6-(lipoyl)lysine. Enzyme N6-(dihydrolipoyl)lysine + NAD+ <=> Enzyme N6-(lipoyl)lysine + NADH + H+ (R07618, EC 1.8.1.4). Catalysed by dihydrolipoyl dehydrogenase: lpdA (KQ248_13805).
